AMP biosynthesis via de novo pathway in Chloebia gouldiae

Class: Purine metabolism. Proteins placed by automatic annotation (unreviewed entries).

Sub-pathway: AMP from IMP
Step 1 of 2: adenylosuccinate synthase (EC 6.3.4.4). Genes: ADSS (DV515_00004325, A0A3L8SSN7), ADSSL1 (DV515_00001909, A0A3L8SXY9)
  IMP + L-aspartate + GTP = N(6)-(1,2-dicarboxyethyl)-AMP + GDP + phosphate + 2 H(+) [RHEA:15753]
Step 2 of 2: adenylosuccinate lyase (EC 4.3.2.2). Genes: DV515_00009061 (A0A3L8SE76)
  (2S)-2-[5-amino-1-(5-phospho-beta-D-ribosyl)imidazole-4-carboxamido]succinate = 5-amino-1-(5-phospho-beta-D-ribosyl)imidazole-4-carboxamide + fumarate [RHEA:23920]
  N(6)-(1,2-dicarboxyethyl)-AMP = fumarate + AMP [RHEA:16853]
